L-methionine biosynthesis via salvage pathway in Ruegeria atlantica

Class: Amino-acid biosynthesis. Proteins placed by automatic annotation (unreviewed entries).

Sub-pathway: S-methyl-5-thio-alpha-D-ribose 1-phosphate from S-methyl-5'-thioadenosine (phosphorylase route)
Step 1 of 1: S-methyl-5'-thioadenosine phosphorylase (EC 2.4.2.28). Genes: mtnP (RUM4293_01042, A0A0N7LNE0)
  S-methyl-5'-thioadenosine + phosphate = 5-(methylsulfanyl)-alpha-D-ribose 1-phosphate + adenine [RHEA:11852]
